ABC transporters - Nonomuraea coxensis
KEGG pathway ncx02010
Organism: Nonomuraea coxensis (Prokaryotes > Bacteria > Actinomycetota > Nonomuraea)
Genes are placed on KEGG's reference pathway by orthology. The organism may not use every step.
Class: Environmental Information Processing > Membrane transport

## Interactions and regulation (reference wiring, genes placed by orthology)
  Orthophosphate is linked to the complex of pstB + pstA + pstC + pstS3 (relation type not given).
  Teichoic acid is linked to the complex of tagH + tagG1/tagG2 (relation type not given).
  Alkanesulfonate is linked to the complex of cmpD1/cmpC2/cmpD5 + ssuC2/ssuC6/cmpB7 + ssuA3/ssuA6/tauA (relation type not given).
  Hemine is linked to the complex of lolD1 + Nocox_03265 [hrtB] (relation type not given).
  Oleandomycin is linked to the complex of drrA14 + drrB5 (relation type not given).
  Spermidine/Putrescine is linked to the complex of potA1/potA2 + potB1/potB2 + ydcV1/ydcV2 + potD1/potD2 (relation type not given).
  Fe3+ is linked to the complex of cysW + idiA (relation type not given).
  Molybdate is linked to the complex of cysA1 + modB + modA (relation type not given).
  L-Glutamate is linked to the complex of glnQ2/glnQ4 + artQ1/glnP + glnM1/glnM2 + glnH1 group (glnH1, glnH2, glnH3, glnH4, glnH5) (relation type not given).
  Ciprofloxacin/Norfloxacin/Moxifloxacin is linked to the complex of Nocox_22600 [fluoroquinolone transport system ATP-binding protein] + Nocox_22595 [fluoroquinolone transport system permease protein] (relation type not given).
  Maltose/Maltodextrin is linked to ugpC/sugC1/sugC2 (relation type not given).
  Betaine/Choline/L-Proline is linked to the complex of opuAA + opuAB + gbuC1/gbuC2 (relation type not given).
  Betaine/Choline/L-Proline is linked to the complex of opuBA + opuCB/opuBB + osmF (relation type not given).
  Galactose oligosaccharide/Cyclomaltodextrin/Maltodextrin is linked to the complex of ugpC/sugC1/sugC2 + sugB4/sugB5 + malF1/malF2 + Nocox_13620 [cycB]/Nocox_18290 [cycB] (relation type not given).
  L-Valine/L-Leucine/L-Isoleucine is linked to the complex of livF2 group (livF2, livF4, livF5, livF7, livF8, livF9, livF10, livF11) + livF3 group (livF3, lptB1, lptB2, metN2, lptB3, malK, lptB4, phnT, glnQ8) + Nocox_11470 [livM] group (livF3, Nocox_11470 [livM], Nocox_15780 [livM], Nocox_20660 [livM], Nocox_24135 [livM], Nocox_24160 [livM], Nocox_38190 [livM], Nocox_40325 [livM]) + livH2 group (livH2, livH3, livH4, livH5, livH6, livH7, livH8, livH9) + braC1 group (braC1, braC2, Nocox_11490 [livK], Nocox_12950 [livK], Nocox_15760 [livK], Nocox_24165 [livK], Nocox_38175 [livK], Nocox_40320 [livK]) (relation type not given).
  Melibiose/Raffinose/Isomaltotriose is linked to the complex of ugpC/sugC1/sugC2 + ycjP2 group (ycjP2, araQ2, araQ8, araQ11) + lacF1 group (lacF1, araP1, araP4, lacF10) + msmE1 group (msmE1, msmE3, Nocox_05215 [msmE], Nocox_12025 [msmE]) (relation type not given).
  Mannitol/D-Sorbitol is linked to ugpC/sugC1/sugC2 (relation type not given).
  D-Methionine is linked to the complex of metN1 + metP + Nocox_17585 [metQ] (relation type not given).
  Urea is linked to the complex of livF1 + glnQ3 + Nocox_10820 [urtC] + livH1 + amiC1/amiC2 (relation type not given).
  Sucrose/Maltose/alpha,alpha-Trehalose is linked to the complex of msmE2 + ugpC/sugC1/sugC2 + araQ5 + lacF4 (relation type not given).
  Aldotetraouronic acid is linked to the complex of araQ1/ycjP5/araQ13 + yteP1/yteP2/yteP3 + lipO1/lipO3/lipO4 (relation type not given).
  Oligopeptide is linked to the complex of oppF10 + oppD8 + oppC3 + gsiC4 + oppA2 (relation type not given).
  alpha,alpha-Trehalose/Maltose is linked to Nocox_07860 [thuE] (relation type not given).
  N-Acetyl-D-glucosamine is linked to the complex of sugB2 + lacF5 + Nocox_09710 [ngcE] (relation type not given).
  Glutathione is linked to the complex of gsiA1/gsiA4 + oppC1/oppC2 + dppB3/dppB9 + Nocox_11985 [gsiB]/Nocox_31250 [gsiB] (relation type not given).
  Cellobiose is linked to the complex of ugpC/sugC1/sugC2 + araQ4/lacG1/lacG2 + lacF3/lacF7/lacF9 + araN2/araN3/lacE (relation type not given).
  alpha-1,5-L-Arabinobiose/alpha-1,5-L-Arabinotriose/alpha-1,5-L-Arabinotetraose is linked to ugpC/sugC1/sugC2 (relation type not given).
  Chitobiose is linked to the complex of sugB3 + ycjO3 + Nocox_10285 [dasA] + ugpC/sugC1/sugC2 (relation type not given).
  Phospholipid is linked to the complex of Nocox_04185 [mlaF] + mlaE1/mlaE2 + Nocox_16090 [mlaD] group (Nocox_16090 [mlaD], Nocox_16095 [mlaD], Nocox_16100 [mlaD], Nocox_16105 [mlaD], Nocox_16110 [mlaD], Nocox_16115 [mlaD]) (relation type not given).
  Coelichelin/Fe-enterobactin is linked to the complex of yfmC1 + yfiZ/fepD + yusV1 + fepG1/fepG2 (relation type not given).
  Fe(III)hydroxamate is linked to the complex of fhuD + fhuB + yusV3 (relation type not given).
  D-Glucose/D-Mannose is linked to ugpC/sugC1/sugC2 (relation type not given).
  Adenosine/Inosine/Uridine is linked to the complex of tmpC + Nocox_05115 [nupC] + rbsA1 + rbsC1 (relation type not given).
  Zinc cation is linked to the complex of znuC2 + znuB + znuA (relation type not given).
  D-Xylose is linked to the complex of mglA2 + xylH1 + xylF (relation type not given).
  AI-2/D-Ribose/D-Xylose is linked to the complex of rbsA2 group (rbsA2, rbsA3, rbsA5, araG, rbsA6) + rbsC2 group (rbsC2, rbsC3, alsC, rbsC5, rbsC6) + rbsB1 group (rbsB1, rbsB2, ytfQ2, rbsB3, Nocox_25090 [rbsB]) (relation type not given).
  D-Galactofuranose is linked to the complex of ytfQ1 + rbsA4 + yjfF2/ytfT (relation type not given).
  Cobalt ion is linked to the complex of ecfT1 + nikMN + ecfA3 (relation type not given).
  Nickel is linked to the complex of ecfT1 + nikMN + ecfA3 (relation type not given).
  Biotin is linked to the complex of ecfT2 + bioM + bioY (relation type not given).
  Biotin is linked to bioY (relation type not given).

## Genes
  ssuA3 (Nocox_11715): Putative aliphatic sulfonates-binding protein precursor [K15553]
  ssuA6 (Nocox_33015): Putative aliphatic sulfonates-binding protein precursor [K15553]
  tauA (Nocox_41965): Taurine-binding periplasmic protein precursor [K15553]
  ssuC2 (Nocox_11725): Putative aliphatic sulfonates transport permease protein SsuC [K15554]
  ssuC6 (Nocox_33005): Putative aliphatic sulfonates transport permease protein SsuC [K15554]
  cmpB7 (Nocox_41975): Bicarbonate transport system permease protein CmpB [K15554]
  cmpD1 (Nocox_11720): Bicarbonate transport ATP-binding protein CmpD [K15555; EC 7.6.2.14]
  cmpC2 (Nocox_33000): Bicarbonate transport ATP-binding protein CmpC [K15555; EC 7.6.2.14]
  cmpD5 (Nocox_41970): Bicarbonate transport ATP-binding protein CmpD [K15555; EC 7.6.2.14]
  modA (Nocox_19580): Molybdate-binding periplasmic protein precursor [K02020]
  modB (Nocox_19585): Molybdenum transport system permease protein ModB [K02018]
  cysA1 (Nocox_19590): Sulfate/thiosulfate import ATP-binding protein CysA [K02017; EC 7.3.2.5]
  idiA (Nocox_13450): Iron deficiency-induced protein A precursor [K02012]
  cysW (Nocox_13455): Sulfate transport system permease protein CysW [K02011]
  potD1 (Nocox_08665): Spermidine/putrescine-binding periplasmic protein precursor [K11069]
  potD2 (Nocox_09090): Spermidine/putrescine-binding periplasmic protein precursor [K11069]
  ydcV1 (Nocox_08675): Inner membrane ABC transporter permease protein YdcV [K11070]
  ydcV2 (Nocox_09100): Inner membrane ABC transporter permease protein YdcV [K11070]
  potB1 (Nocox_08670): Spermidine/putrescine transport system permease protein PotB [K11071]
  potB2 (Nocox_09095): Spermidine/putrescine transport system permease protein PotB [K11071]
  potA1 (Nocox_08680): Spermidine/putrescine import ATP-binding protein PotA [K11072; EC 7.6.2.11]
  potA2 (Nocox_09085): Spermidine/putrescine import ATP-binding protein PotA [K11072; EC 7.6.2.11]
  gbuC1 (Nocox_08615): Glycine betaine/carnitine transport binding protein GbuC precursor [K02002]
  gbuC2 (Nocox_08620): Glycine betaine/carnitine transport binding protein GbuC precursor [K02002]
  opuAB (Nocox_08625): Glycine betaine transport system permease protein OpuAB [K02001]
  opuAA (Nocox_08630): Glycine betaine transport ATP-binding protein OpuAA [K02000; EC 7.6.2.9]
  osmF (Nocox_35465): Putative osmoprotectant uptake system substrate-binding protein OsmF precursor [K05845]
  opuCB (Nocox_35470): Glycine betaine/carnitine/choline transport system permease protein OpuCB [K05846]
  opuBB (Nocox_35475): Choline transport system permease protein OpuBB [K05846]
  opuBA (Nocox_35480): Choline transport ATP-binding protein OpuBA [K05847; EC 7.6.2.9]
  ugpC (Nocox_09020): sn-glycerol-3-phosphate import ATP-binding protein UgpC [K10112; EC 7.5.2.-]
  sugC1 (Nocox_24920): Trehalose import ATP-binding protein SugC [K10112; EC 7.5.2.-]
  sugC2 (Nocox_29315): Trehalose import ATP-binding protein SugC [K10112; EC 7.5.2.-]
  Nocox_13620: putative ABC transporter-binding protein precursor [K15770]
  Nocox_18290: putative ABC transporter-binding protein precursor [K15770]
  malF1 (Nocox_13625): Maltose transport system permease protein MalF [K15771]
  malF2 (Nocox_18295): Maltose transport system permease protein MalF [K15771]
  sugB4 (Nocox_13630): Trehalose transport system permease protein SugB [K15772]
  sugB5 (Nocox_18300): Trehalose transport system permease protein SugB [K15772]
  Nocox_05215: putative sugar-binding periplasmic protein precursor [K10117]
  msmE1 (Nocox_07410): Multiple sugar-binding protein precursor [K10117]
  Nocox_12025: putative sugar-binding periplasmic protein precursor [K10117]
  msmE3 (Nocox_24660): Multiple sugar-binding protein precursor [K10117]
  lacF1 (Nocox_05220): Lactose transport system permease protein LacF [K10118]
  araP1 (Nocox_07405): L-arabinose transport system permease protein AraP [K10118]
  araP4 (Nocox_12020): L-arabinose transport system permease protein AraP [K10118]
  lacF10 (Nocox_24665): Lactose transport system permease protein LacF [K10118]
  ycjP2 (Nocox_05225): Inner membrane ABC transporter permease protein YcjP [K10119]
  araQ2 (Nocox_07400): L-arabinose transport system permease protein AraQ [K10119]
  araQ8 (Nocox_12015): L-arabinose transport system permease protein AraQ [K10119]
  araQ11 (Nocox_24670): L-arabinose transport system permease protein AraQ [K10119]
  msmE2 (Nocox_07855): Multiple sugar-binding protein precursor [K10232]
  lacF4 (Nocox_07850): Lactose transport system permease protein LacF [K10233]
  araQ5 (Nocox_07845): L-arabinose transport system permease protein AraQ [K10234]
  lipO1 (Nocox_05295): Lipoprotein LipO precursor [K17318]
  lipO3 (Nocox_23615): Lipoprotein LipO precursor [K17318]
  lipO4 (Nocox_26665): Lipoprotein LipO precursor [K17318]
  yteP1 (Nocox_05290): putative multiple-sugar transport system permease YteP [K17319]
  yteP2 (Nocox_23625): putative multiple-sugar transport system permease YteP [K17319]
  yteP3 (Nocox_26660): putative multiple-sugar transport system permease YteP [K17319]
  araQ1 (Nocox_05285): L-arabinose transport system permease protein AraQ [K17320]
  ycjP5 (Nocox_23620): Inner membrane ABC transporter permease protein YcjP [K17320]
  araQ13 (Nocox_26655): L-arabinose transport system permease protein AraQ [K17320]
  Nocox_07860: putative ABC transporter-binding protein precursor [K10236]
  Nocox_09710: Bacterial extracellular solute-binding protein [K10200]
  lacF5 (Nocox_09715): Lactose transport system permease protein LacF [K10201]
  sugB2 (Nocox_09720): Trehalose transport system permease protein SugB [K10202]
  araN2 (Nocox_07585): putative arabinose-binding protein precursor [K10240]
  araN3 (Nocox_17735): putative arabinose-binding protein precursor [K10240]
  lacE (Nocox_22245): Lactose-binding protein precursor [K10240]
  lacF3 (Nocox_07580): Lactose transport system permease protein LacF [K10241]
  lacF7 (Nocox_17730): Lactose transport system permease protein LacF [K10241]
  lacF9 (Nocox_22240): Lactose transport system permease protein LacF [K10241]
  araQ4 (Nocox_07575): L-arabinose transport system permease protein AraQ [K10242]
  lacG1 (Nocox_17725): Lactose transport system permease protein LacG [K10242]
  lacG2 (Nocox_22235): Lactose transport system permease protein LacG [K10242]
  Nocox_10285: putative ABC transporter-binding protein precursor [K17329]
  ycjO3 (Nocox_10280): Inner membrane ABC transporter permease protein YcjO [K17330]
  sugB3 (Nocox_10275): Trehalose transport system permease protein SugB [K17331]
  chvE (Nocox_31720): Multiple sugar-binding periplasmic receptor ChvE precursor [K10546]
  xylH2 (Nocox_31710): Xylose transport system permease protein XylH [K10547]
  xylG1 (Nocox_31715): Xylose import ATP-binding protein XylG [K10548; EC 7.5.2.-]
  Nocox_16090: mce related protein [K02067]
  Nocox_16095: mce related protein [K02067]
  Nocox_16100: mce related protein [K02067]
  Nocox_16105: mce related protein [K02067]
  Nocox_16110: mce related protein [K02067]
  Nocox_16115: mce related protein [K02067]
  mlaE1 (Nocox_16120): putative phospholipid ABC transporter permease protein MlaE [K02066]
  mlaE2 (Nocox_16125): putative phospholipid ABC transporter permease protein MlaE [K02066]
  Nocox_04185: putative ABC transporter ATP-binding protein [K02065]
  tmpC (Nocox_05100): Membrane lipoprotein TmpC precursor [K07335]
  rbsC1 (Nocox_05110): Ribose transport system permease protein RbsC [K23535]
  Nocox_05115: Branched-chain amino acid transport system / permease component [K23536]
  rbsA1 (Nocox_05105): Ribose import ATP-binding protein RbsA [K23537]
  rbsB1 (Nocox_22660): D-ribose-binding periplasmic protein precursor [K10439]
  Nocox_25090: D-ribose transporter subunit RbsB [K10439]
  rbsB2 (Nocox_35585): D-ribose-binding periplasmic protein precursor [K10439]
  ytfQ2 (Nocox_35735): ABC transporter periplasmic-binding protein YtfQ precursor [K10439]
  rbsB3 (Nocox_39770): D-ribose-binding periplasmic protein precursor [K10439]
  rbsC2 (Nocox_22665): Ribose transport system permease protein RbsC [K10440]
  rbsC3 (Nocox_25100): Ribose transport system permease protein RbsC [K10440]
  alsC (Nocox_33540): D-allose transport system permease protein AlsC [K10440]
  rbsC5 (Nocox_35740): Ribose transport system permease protein RbsC [K10440]
  rbsC6 (Nocox_39780): Ribose transport system permease protein RbsC [K10440]
  rbsA2 (Nocox_22655): Ribose import ATP-binding protein RbsA [K10441; EC 7.5.2.7]
  rbsA3 (Nocox_25095): Ribose import ATP-binding protein RbsA [K10441; EC 7.5.2.7]
  rbsA5 (Nocox_33545): Ribose import ATP-binding protein RbsA [K10441; EC 7.5.2.7]
  araG (Nocox_35745): Arabinose import ATP-binding protein AraG [K10441; EC 7.5.2.7]
  rbsA6 (Nocox_39775): Ribose import ATP-binding protein RbsA [K10441; EC 7.5.2.7]
  ytfQ1 (Nocox_31740): ABC transporter periplasmic-binding protein YtfQ precursor [K23508]
  yjfF2 (Nocox_31725): Inner membrane ABC transporter permease protein YjfF [K23509]
  ytfT (Nocox_31730): Inner membrane ABC transporter permease protein YtfT [K23509]
  rbsA4 (Nocox_31735): Ribose import ATP-binding protein RbsA [K10820; EC 7.5.2.9]
  xylF (Nocox_30090): D-xylose-binding periplasmic protein precursor [K10543]
  xylH1 (Nocox_30080): Xylose transport system permease protein XylH [K10544]
  mglA2 (Nocox_30085): Galactose/methyl galactoside import ATP-binding protein MglA [K10545; EC 7.5.2.10]
  pstS3 (Nocox_36105): Phosphate-binding protein PstS 3 precursor [K02040]
  pstC (Nocox_36110): Phosphate transport system permease protein PstC [K02037]
  pstA (Nocox_36115): Phosphate transport system permease protein PstA [K02038]
  pstB (Nocox_36120): Phosphate import ATP-binding protein PstB [K02036; EC 7.3.2.1]
  glnH1 (Nocox_10365): ABC transporter glutamine-binding protein GlnH precursor [K10005]
  glnH2 (Nocox_10380): ABC transporter glutamine-binding protein GlnH precursor [K10005]
  glnH3 (Nocox_11220): ABC transporter glutamine-binding protein GlnH precursor [K10005]
  glnH4 (Nocox_18000): ABC transporter glutamine-binding protein GlnH precursor [K10005]
  glnH5 (Nocox_18010): ABC transporter glutamine-binding protein GlnH precursor [K10005]
  glnM1 (Nocox_10375): putative glutamine ABC transporter permease protein GlnM [K10006]
  glnM2 (Nocox_17995): putative glutamine ABC transporter permease protein GlnM [K10006]
  artQ1 (Nocox_10370): Arginine transport system permease protein ArtQ [K10007]
  glnP (Nocox_17990): putative glutamine ABC transporter permease protein GlnP [K10007]
  glnQ2 (Nocox_10385): Glutamine transport ATP-binding protein GlnQ [K10008; EC 7.4.2.1]
  glnQ4 (Nocox_18005): Glutamine transport ATP-binding protein GlnQ [K10008; EC 7.4.2.1]
  Nocox_11490: hypothetical protein [K01999]
  Nocox_12950: hypothetical protein [K01999]
  braC1 (Nocox_15750): Leucine-, isoleucine-, valine-, threonine-, and alanine-binding protein precursor [K01999]
  Nocox_15760: hypothetical protein [K01999]
  braC2 (Nocox_20680): Leucine-, isoleucine-, valine-, threonine-, and alanine-binding protein precursor [K01999]
  Nocox_24165: hypothetical protein [K01999]
  Nocox_38175: hypothetical protein [K01999]
  Nocox_40320: hypothetical protein [K01999]
  livH2 (Nocox_11475): High-affinity branched-chain amino acid transport system permease protein LivH [K01997]
  livH3 (Nocox_12935): High-affinity branched-chain amino acid transport system permease protein LivH [K01997]
  livH4 (Nocox_15785): High-affinity branched-chain amino acid transport system permease protein LivH [K01997]
  livH5 (Nocox_20665): High-affinity branched-chain amino acid transport system permease protein LivH [K01997]
  livH6 (Nocox_24130): High-affinity branched-chain amino acid transport system permease protein LivH [K01997]
  livH7 (Nocox_24155): High-affinity branched-chain amino acid transport system permease protein LivH [K01997]
  livH8 (Nocox_38195): High-affinity branched-chain amino acid transport system permease protein LivH [K01997]
  livH9 (Nocox_40330): High-affinity branched-chain amino acid transport system permease protein LivH [K01997]
  Nocox_11470: leucine/isoleucine/valine transporter permease subunit [K01998]
  livF3 (Nocox_12940): High-affinity branched-chain amino acid transport ATP-binding protein LivF [K01995, K01998]
  Nocox_15780: leucine/isoleucine/valine transporter permease subunit [K01998]
  Nocox_20660: leucine/isoleucine/valine transporter permease subunit [K01998]
  Nocox_24135: leucine/isoleucine/valine transporter permease subunit [K01998]
  Nocox_24160: leucine/isoleucine/valine transporter permease subunit [K01998]
  Nocox_38190: leucine/isoleucine/valine transporter permease subunit [K01998]
  Nocox_40325: leucine/isoleucine/valine transporter permease subunit [K01998]
  lptB1 (Nocox_11485): Lipopolysaccharide export system ATP-binding protein LptB [K01995]
  lptB2 (Nocox_15775): Lipopolysaccharide export system ATP-binding protein LptB [K01995]
  metN2 (Nocox_19675): Methionine import ATP-binding protein MetN [K01995]
  lptB3 (Nocox_20675): Lipopolysaccharide export system ATP-binding protein LptB [K01995]
  malK (Nocox_24125): Maltose/maltodextrin import ATP-binding protein MalK [K01995]
  lptB4 (Nocox_24145): Lipopolysaccharide export system ATP-binding protein LptB [K01995]
  phnT (Nocox_38185): Putative 2-aminoethylphosphonate import ATP-binding protein PhnT [K01995]
  glnQ8 (Nocox_40340): Glutamine transport ATP-binding protein GlnQ [K01995]
  livF2 (Nocox_11480): High-affinity branched-chain amino acid transport ATP-binding protein LivF [K01996]
  livF4 (Nocox_12945): High-affinity branched-chain amino acid transport ATP-binding protein LivF [K01996]
  livF5 (Nocox_15770): High-affinity branched-chain amino acid transport ATP-binding protein LivF [K01996]
  livF7 (Nocox_20670): High-affinity branched-chain amino acid transport ATP-binding protein LivF [K01996]
  livF8 (Nocox_24120): High-affinity branched-chain amino acid transport ATP-binding protein LivF [K01996]
  livF9 (Nocox_24150): High-affinity branched-chain amino acid transport ATP-binding protein LivF [K01996]
  livF10 (Nocox_38180): High-affinity branched-chain amino acid transport ATP-binding protein LivF [K01996]
  livF11 (Nocox_40335): High-affinity branched-chain amino acid transport ATP-binding protein LivF [K01996]
  Nocox_17585: Membrane lipoprotein TpN32 precursor [K02073]
  metP (Nocox_17580): Methionine import system permease protein MetP [K02072]
  metN1 (Nocox_17575): Methionine import ATP-binding protein MetN [K02071]
  amiC1 (Nocox_10810): Aliphatic amidase expression-regulating protein [K11959]
  amiC2 (Nocox_10955): Aliphatic amidase expression-regulating protein [K11959]
  livH1 (Nocox_10815): High-affinity branched-chain amino acid transport system permease protein LivH [K11960]
  Nocox_10820: leucine/isoleucine/valine transporter permease subunit [K11961]
  glnQ3 (Nocox_10825): Glutamine transport ATP-binding protein GlnQ [K11962]
  livF1 (Nocox_10830): High-affinity branched-chain amino acid transport ATP-binding protein LivF [K11963]
  oppA2 (Nocox_39170): Oligopeptide-binding protein OppA precursor [K15580]
  gsiC4 (Nocox_39165): Glutathione transport system permease protein GsiC [K15581]
  oppC3 (Nocox_39160): Oligopeptide transport system permease protein OppC [K15582]
  oppD8 (Nocox_39155): Oligopeptide transport ATP-binding protein OppD [K15583]
  oppF10 (Nocox_39150): Oligopeptide transport ATP-binding protein OppF [K10823]
  Nocox_11985: putative monoacyl phosphatidylinositol tetramannoside-binding protein LpqW precursor [K13889]
  Nocox_31250: putative monoacyl phosphatidylinositol tetramannoside-binding protein LpqW precursor [K13889]
  dppB3 (Nocox_11970): Dipeptide transport system permease protein DppB [K13890]
  dppB9 (Nocox_31235): Dipeptide transport system permease protein DppB [K13890]
  oppC1 (Nocox_11975): Oligopeptide transport system permease protein OppC [K13891]
  oppC2 (Nocox_31240): Oligopeptide transport system permease protein OppC [K13891]
  gsiA1 (Nocox_11980): Glutathione import ATP-binding protein GsiA [K13892]
  gsiA4 (Nocox_31245): Glutathione import ATP-binding protein GsiA [K13892]
  yfmC1 (Nocox_13815): Fe(3+)-citrate-binding protein YfmC precursor [K25287]
  yfiZ (Nocox_13810): putative siderophore transport system permease protein YfiZ precursor [K23186]
  fepD (Nocox_28420): Ferric enterobactin transport system permease protein FepD [K23186]
  fepG1 (Nocox_13805): Ferric enterobactin transport system permease protein FepG [K23187]
  fepG2 (Nocox_28415): Ferric enterobactin transport system permease protein FepG [K23187]
  yusV1 (Nocox_13800): putative siderophore transport system ATP-binding protein YusV [K23188; EC 7.2.2.17, 7.2.2.-]
  fhuD (Nocox_34310): Iron(3+)-hydroxamate-binding protein FhuD precursor [K23227]
  fhuB (Nocox_34315): Iron(3+)-hydroxamate import system permease protein FhuB [K23228]
  yusV3 (Nocox_34305): putative siderophore transport system ATP-binding protein YusV [K10829; EC 7.2.2.16]
  znuA (Nocox_11060): High-affinity zinc uptake system binding-protein ZnuA precursor [K09815]
  znuB (Nocox_11050): High-affinity zinc uptake system membrane protein ZnuB [K09816]
  znuC2 (Nocox_11055): High-affinity zinc uptake system ATP-binding protein ZnuC [K09817; EC 7.2.2.20]
  nikMN (Nocox_03930): Fused nickel transport protein NikMN [K02007]
  ecfT1 (Nocox_03935): Energy-coupling factor transporter transmembrane protein EcfT [K02008]
  ecfA3 (Nocox_03940): Energy-coupling factor transporter ATP-binding protein EcfA3 [K02006]
  bioY (Nocox_23435): Biotin transporter BioY [K03523]
  ecfT2 (Nocox_23415): Energy-coupling factor transporter transmembrane protein EcfT [K16783]
  bioM (Nocox_23420): Biotin transport ATP-binding protein BioM [K16784; EC 7.6.2.-]
  tagG1 (Nocox_24430): Teichoic acid translocation permease protein TagG [K09692]
  tagG2 (Nocox_39175): Teichoic acid translocation permease protein TagG [K09692]
  tagH (Nocox_39180): Teichoic acids export ATP-binding protein TagH [K09693; EC 7.5.2.4]
  Nocox_03265: FtsX-like permease family protein [K09813]
  lolD1 (Nocox_03270): Lipoprotein-releasing system ATP-binding protein LolD [K09814; EC 7.6.2.-]
  drrB5 (Nocox_23330): Daunorubicin/doxorubicin resistance ABC transporter permease protein DrrB [K18233]
  drrA14 (Nocox_23335): Daunorubicin/doxorubicin resistance ATP-binding protein DrrA [K18232]
  Nocox_22595: Fluoroquinolones export permease protein [K16905]
  Nocox_22600: Fluoroquinolones export ATP-binding protein [K16907; EC 7.6.2.-]
  ftsX (Nocox_06420): Cell division protein FtsX [K09811]
  ftsE (Nocox_06415): Cell division ATP-binding protein FtsE [K09812]
  Nocox_12395: putative ABC transporter ATP-binding protein [K18887]
  Nocox_12400: putative ABC transporter ATP-binding protein [K18888]
  cydD (Nocox_17630): ATP-binding/permease protein CydD [K16013]
  yheS2 (Nocox_22435): putative ABC transporter ATP-binding protein YheS [K18230]
  Nocox_32560: putative ABC transporter ATP-binding protein [K18230]
  bacA (Nocox_19345): Vitamin B12 transport ATP-binding protein BacA [K02471]
